A KEGG organism pathway
Organism: Sphingomonas xanthus (Prokaryotes > Bacteria > Alphaproteobacteria > Sphingomonas)
Projected from a reference pathway through KEGG orthologs, so not all of it need apply to this organism.

[Reaction sequence 1]
1) Pantothenate => D-4'-Phosphopantothenate. ATP + Pantothenate <=> ADP + D-4'-Phosphopantothenate (R03018, EC 2.7.1.33). Catalysed by type III pantothenate kinase: FMM02_10350.
2) D-4'-Phosphopantothenate => (R)-4'-Phosphopantothenoyl-L-cysteine. CTP + D-4'-Phosphopantothenate + L-Cysteine <=> CMP + Diphosphate + (R)-4'-Phosphopantothenoyl-L-cysteine (R04231, EC 6.3.2.5). Catalysed by phosphopantothenoylcysteine decarboxylase / phosphopantothenate---cysteine ligase: coaBC (FMM02_01815).
3) (R)-4'-Phosphopantothenoyl-L-cysteine => Pantetheine 4'-phosphate. (R)-4'-Phosphopantothenoyl-L-cysteine <=> Pantetheine 4'-phosphate + CO2 (R03269, EC 4.1.1.36). Catalysed by phosphopantothenoylcysteine decarboxylase / phosphopantothenate---cysteine ligase: coaBC.
4) Pantetheine 4'-phosphate <=> Dephospho-CoA. ATP + Pantetheine 4'-phosphate <=> Diphosphate + Dephospho-CoA (R03035, EC 2.7.7.3). Catalysed by pantetheine-phosphate adenylyltransferase: coaD (FMM02_01980).
5) Dephospho-CoA => CoA. ATP + Dephospho-CoA <=> ADP + CoA (R00130, EC 2.7.1.24). Catalysed by dephospho-CoA kinase: FMM02_06000.

[Reaction sequence 2 (genes listed for only part of it)]
1) L-Valine <=> 3-Methyl-2-oxobutanoic acid. L-Valine + 2-Oxoglutarate <=> 3-Methyl-2-oxobutanoic acid + L-Glutamate (R01214, EC 2.6.1.42). Catalysed by branched-chain amino acid aminotransferase: FMM02_10635.
2) 3-Methyl-2-oxobutanoic acid => 2-Dehydropantoate. 5,10-Methylenetetrahydrofolate + 3-Methyl-2-oxobutanoic acid + H2O <=> Tetrahydrofolate + 2-Dehydropantoate (R01226, EC 2.1.2.11). Catalysed by 3-methyl-2-oxobutanoate hydroxymethyltransferase: panB (FMM02_03885).
3) 2-Dehydropantoate <=> (R)-Pantoate. (R)-Pantoate + NADP+ <=> 2-Dehydropantoate + NADPH + H+ (R02472, EC 1.1.1.169). Catalysed by 2-dehydropantoate 2-reductase: FMM02_03975.
4) New starting compound: L-Aspartate => beta-Alanine. Reaction R00489. No gene is listed for this step.
5) (R)-Pantoate + beta-Alanine => Pantothenate. ATP + (R)-Pantoate + beta-Alanine <=> AMP + Diphosphate + Pantothenate (R02473, EC 6.3.2.1). Catalysed by pantoate--beta-alanine ligase: FMM02_04675.

[Further reactions]
Pantetheine 4'-phosphate <=> Dephospho-CoA. Dephospho-CoA + H2O <=> Pantetheine 4'-phosphate + AMP (R03036, EC 3.6.1.9). Catalysed by nucleoside triphosphate diphosphatase: mazG (FMM02_00665).
CoA + Apo-[acyl-carrier protein] => Acyl-carrier protein + Adenosine 3',5'-bisphosphate. CoA + Apo-[acyl-carrier protein] <=> Adenosine 3',5'-bisphosphate + Acyl-carrier protein (R01625, EC 2.7.8.7). Catalysed by holo-[acyl-carrier protein] synthase: FMM02_06800.
Pyruvate => (S)-2-Acetolactate. (S)-2-Acetolactate + CO2 <=> 2 Pyruvate (R00226, EC 2.2.1.6). Catalysed by acetolactate synthase I/II/III large subunit: FMM02_02710.
(S)-2-Acetolactate => (R)-2,3-Dihydroxy-3-methylbutanoate. (R)-2,3-Dihydroxy-3-methylbutanoate + NADP+ <=> (S)-2-Acetolactate + NADPH + H+ (R04439, EC 1.1.1.86). Catalysed by ketol-acid reductoisomerase: ilvC (FMM02_01140).
Pantetheine => Pantetheine 4'-phosphate. ATP + Pantetheine <=> ADP + Pantetheine 4'-phosphate (R02971, EC 2.7.1.33). Catalysed by type III pantothenate kinase: FMM02_10350.
N-((R)-Pantothenoyl)-L-cysteine => (R)-4'-Phosphopantothenoyl-L-cysteine. ATP + N-((R)-Pantothenoyl)-L-cysteine <=> ADP + (R)-4'-Phosphopantothenoyl-L-cysteine (R04391, EC 2.7.1.33). Catalysed by type III pantothenate kinase: FMM02_10350.

The pathway described above: Pantothenate and CoA biosynthesis - Sphingomonas xanthus
KEGG pathway sxa00770
Class: Metabolism > Metabolism of cofactors and vitamins

[Modules complete in this genome]
Coenzyme A biosynthesis, pantothenate => CoA (M00120)
